Cofactor and Prosthetic Group Biosynthesis in Brevibacterium sandarakinum DSM 22082
Subsystem of EMBL GEMs Brevibacterium sandarakinum DSM 22082, a genome-scale metabolic model of Brevibacterium sandarakinum DSM 22082. It holds 118 reactions and 107 genes.
The model file names no subsystems; reactions are grouped by the subsystem or pathway that their identifiers have in BiGG, VMH, KEGG or MetaCyc, so a group may be only a fragment of its pathway.

1. 4-aminobenzoate synthase, EC 4.1.3.38
   4-amino-4-deoxychorismate -> 4-Aminobenzoate + H+ + Pyruvate  (cytosol)
   Genes: WP_092105674.1 or WP_092108074.1

2. 1-deoxy-D-xylulose 5-phosphate synthase, EC 2.2.1.7
   Glyceraldehyde 3-phosphate + H+ + Pyruvate -> CO2 + 1-deoxy-D-xylulose 5-phosphate  (cytosol)
   Genes: WP_092107916.1

3. 1-deoxy-D-xylulose reductoisomerase, EC 1.1.1.267
   1-deoxy-D-xylulose 5-phosphate + H+ + Nicotinamide adenine dinucleotide phosphate - reduced -> 2-C-methyl-D-erythritol 4-phosphate + Nicotinamide adenine dinucleotide phosphate  (cytosol)
   Genes: WP_092107294.1

4. 2-C-methyl-D-erythritol 4-phosphate cytidylyltransferase, EC 2.7.7.60
   2-C-methyl-D-erythritol 4-phosphate + CTP + H+ -> 4-(cytidine 5'-diphospho)-2-C-methyl-D-erythritol + Diphosphate  (cytosol)
   Genes: WP_092106098.1

5. 4-(cytidine 5'-diphospho)-2-C-methyl-D-erythritol kinase, EC 2.7.1.148
   4-(cytidine 5'-diphospho)-2-C-methyl-D-erythritol + ATP -> 2-phospho-4-(cytidine 5'-diphospho)-2-C-methyl-D-erythritol + ADP + H+  (cytosol)
   Genes: WP_092106816.1

6. 2-C-methyl-D-erythritol 2,4-cyclodiphosphate synthase, EC 4.6.1.12
   2-phospho-4-(cytidine 5'-diphospho)-2-C-methyl-D-erythritol -> 2-C-methyl-D-erythritol 2,4-cyclodiphosphate + CMP  (cytosol)
   Genes: WP_092106100.1

7. 2C-methyl-D-erythritol 2,4 cyclodiphosphate dehydratase
   2-C-methyl-D-erythritol 2,4-cyclodiphosphate + Nicotinamide adenine dinucleotide - reduced -> 1-hydroxy-2-methyl-2-(E)-butenyl 4-diphosphate + H2O + Nicotinamide adenine dinucleotide  (cytosol)
   Genes: WP_092107300.1

8. 1-hydroxy-2-methyl-2-(E)-butenyl 4-diphosphate reductase (dmpp), EC 1.17.1.2
   H+ + 1-hydroxy-2-methyl-2-(E)-butenyl 4-diphosphate + Nicotinamide adenine dinucleotide - reduced -> Dimethylallyl diphosphate + H2O + Nicotinamide adenine dinucleotide  (cytosol)
   Genes: WP_092102178.1 or WP_092108164.1

9. Dimethylallyltranstransferase, EC 2.5.1.1
   Dimethylallyl diphosphate + Isopentenyl diphosphate -> Geranyl diphosphate + Diphosphate  (cytosol)
   Genes: WP_092106448.1 or WP_092107620.1 or WP_092108725.1

10. Geranyltranstransferase, EC 2.5.1.10
   Geranyl diphosphate + Isopentenyl diphosphate -> Farnesyl diphosphate + Diphosphate  (cytosol)
   Genes: WP_092102195.1 or WP_092106434.1 or WP_092108725.1

11. Octaprenyl pyrophosphate synthase, EC 2.5.1.90
   Farnesyl diphosphate + 5 Isopentenyl diphosphate -> All-trans-Octaprenyl diphosphate + 5 Diphosphate  (cytosol)
   Genes: WP_092108725.1

12. 1,4-dihydroxy-2-naphthoate octaprenyltransferase
   1,4-Dihydroxy-2-naphthoate + All-trans-Octaprenyl diphosphate -> 2-Demethylmenaquinone 8 + CO2 + H+ + Diphosphate  (cytosol)
   Genes: WP_092103171.1

13. S-adenosylmethione:2-demethylmenaquinone methyltransferase
   2-Demethylmenaquinone 8 + S-Adenosyl-L-methionine -> S-Adenosyl-L-homocysteine + H+ + Menaquinone 8  (cytosol)
   Genes: WP_092102612.1

14. L-aspartate oxidase
   L-Aspartate + Menaquinone 8 -> H+ + Iminoaspartate + Menaquinol 8  (cytosol)
   Genes: WP_092109420.1

15. Quinolinate synthase, EC 2.5.1.72
   Dihydroxyacetone phosphate + Iminoaspartate -> 2 H2O + Phosphate + Quinolinate  (cytosol)
   Genes: WP_092106720.1

16. Nicotinate-nucleotide diphosphorylase (carboxylating), EC 2.4.2.19
   2 H+ + 5-Phospho-alpha-D-ribose 1-diphosphate + Quinolinate -> CO2 + Nicotinate D-ribonucleotide + Diphosphate  (cytosol)
   Genes: WP_092106718.1

17. Isopentenyl-diphosphate D-isomerase, EC 5.3.3.2
   Isopentenyl diphosphate <-> Dimethylallyl diphosphate  (cytosol)
   Genes: WP_092106450.1

18. 1-hydroxy-2-methyl-2-(E)-butenyl 4-diphosphate reductase (ipdp), EC 1.17.1.2
   H+ + 1-hydroxy-2-methyl-2-(E)-butenyl 4-diphosphate + Nicotinamide adenine dinucleotide - reduced -> H2O + Isopentenyl diphosphate + Nicotinamide adenine dinucleotide  (cytosol)
   Genes: WP_092102178.1 or WP_092108164.1

19. Pyridoxine 5'-phosphate synthase
   1-deoxy-D-xylulose 5-phosphate + Nicotinamide adenine dinucleotide + O-Phospho-4-hydroxy-L-threonine -> CO2 + H+ + 2 H2O + Nicotinamide adenine dinucleotide - reduced + Pyridoxine 5'-phosphate + Phosphate  (cytosol)
   Genes: WP_092104581.1

20. Pyridoxine 5'-phosphate oxidase, EC 1.4.3.5
   O2 + Pyridoxine 5'-phosphate -> Hydrogen peroxide + Pyridoxal 5'-phosphate  (cytosol)
   Genes: WP_092106206.1

21. D-alanine transaminase
   D-Alanine + Pyridoxal 5'-phosphate -> Pyridoxamine 5'-phosphate + Pyruvate  (cytosol)

22. Hypothetical enyme, EC 3.1.3.74
   H2O + Pyridoxamine 5'-phosphate -> Phosphate + Pyridoxamine  (cytosol)
   Genes: WP_092103294.1

23. Pyridoxamine 5'-phosphate oxidase, EC 1.4.3.5
   H2O + O2 + Pyridoxamine 5'-phosphate -> Hydrogen peroxide + Ammonium + Pyridoxal 5'-phosphate  (cytosol)
   Genes: WP_092106206.1

24. Alanine transaminase
   L-Alanine + Pyridoxal 5'-phosphate -> Pyridoxamine 5'-phosphate + Pyruvate  (cytosol)

25. Pyridoxal 5-phosphate phosphatase, EC 3.1.3.74
   H2O + Pyridoxal 5'-phosphate -> Phosphate + Pyridoxal  (cytosol)
   Genes: WP_092103294.1 or WP_092105941.1 or WP_092105942.1

26. Pyridoxal kinase, EC 2.7.1.35
   ATP + Pyridoxal -> ADP + H+ + Pyridoxal 5'-phosphate  (cytosol)

27. Pyridoxine 5-phosphate phosphatase, EC 3.1.3.74
   H2O + Pyridoxine 5'-phosphate -> Phosphate + Pyridoxine  (cytosol)
   Genes: WP_092103294.1 or WP_092105942.1

28. Thiazole phosphate synthesis
   ATP + L-Cysteine + 1-deoxy-D-xylulose 5-phosphate + L-Tyrosine -> 4-Methyl-5-(2-phosphoethyl)-thiazole + L-Alanine + AMP + CO2 + H+ + H2O + Diphosphate + 4-Hydroxy-benzyl alcohol  (cytosol)
   Genes: WP_092102040.1 or WP_092102046.1

29. Thiamine-phosphate diphosphorylase, EC 2.5.1.3
   2-Methyl-4-amino-5-hydroxymethylpyrimidine diphosphate + 4-Methyl-5-(2-phosphoethyl)-thiazole + H+ -> Diphosphate + Thiamin monophosphate  (cytosol)
   Genes: WP_092106708.1 or WP_092108636.1

30. Thiamine-phosphate kinase, EC 2.7.4.16
   ATP + Thiamin monophosphate -> ADP + Thiamine diphosphate  (cytosol)
   Genes: WP_092107188.1

31. 2-oxoglutarate decarboxylase, EC 4.1.1.71
   2-Oxoglutarate + H+ + Thiamine diphosphate -> CO2 + Succinate semialdehyde-thiamin diphosphate anion  (cytosol)
   Genes: WP_092103163.1

32. 2-succinyl-6-hydroxy-2,4-cyclohexadiene 1-carboxylate synthase
   Isochorismate + Succinate semialdehyde-thiamin diphosphate anion -> 2-Succinyl-6-hydroxy-2,4-cyclohexadiene-1-carboxylate + Pyruvate + Thiamine diphosphate  (cytosol)
   Genes: WP_092103163.1

33. O-succinylbenzoate-CoA synthase, EC 4.2.1.113
   2-Succinyl-6-hydroxy-2,4-cyclohexadiene-1-carboxylate -> H2O + O-Succinylbenzoate  (cytosol)
   Genes: WP_092103167.1 or WP_092105690.1

34. O-succinylbenzoate-CoA ligase, EC 6.2.1.26
   ATP + Coenzyme A + O-Succinylbenzoate -> AMP + Diphosphate + O-Succinylbenzoyl-CoA  (cytosol)
   Genes: WP_092103170.1 or WP_092106681.1

35. 1,4-dihydroxy-2-napthoyl-CoA synthase
   H+ + O-Succinylbenzoyl-CoA -> 1,4-dihydroxy-2-napthoyl-CoA + H2O  (cytosol)
   Genes: WP_092105505.1

36. 1,4-dihydroxy-2-napthoyl-CoA thioesterase
   1,4-dihydroxy-2-napthoyl-CoA + H2O -> Coenzyme A + 1,4-Dihydroxy-2-naphthoate + H+  (cytosol)

37. Naphthoate synthase, EC 4.1.3.36
   O-Succinylbenzoyl-CoA -> Coenzyme A + 1,4-Dihydroxy-2-naphthoate  (cytosol)
   Genes: WP_092103168.1 or WP_092105076.1 or WP_092105505.1

38. Acidphosphatase, EC 3.1.3.2
   2 H2O + Thiamine diphosphate -> H+ + 2 Phosphate + Thiamin  (cytosol)

39. Aspartate 1-decarboxylase, EC 4.1.1.15
   L-Aspartate + H+ -> Beta-Alanine + CO2  (cytosol)
   Genes: WP_092109410.1

40. Pantothenate synthase, EC 6.3.2.1
   Beta-Alanine + ATP + (R)-Pantoate -> AMP + H+ + (R)-Pantothenate + Diphosphate  (cytosol)
   Genes: WP_092106722.1

41. Pantothenate kinase, EC 2.7.1.33
   ATP + (R)-Pantothenate -> D-4'-Phosphopantothenate + ADP + H+  (cytosol)
   Genes: WP_092103574.1 or WP_092106754.1

42. Phosphopantothenate-cysteine ligase, EC 6.3.2.5
   D-4'-Phosphopantothenate + CTP + L-Cysteine -> N-((R)-4-Phosphopantothenoyl)-L-cysteine + CMP + H+ + Diphosphate  (cytosol)
   Genes: WP_092108106.1

43. Phosphopantothenoylcysteine decarboxylase, EC 4.1.1.36
   N-((R)-4-Phosphopantothenoyl)-L-cysteine + H+ -> CO2 + Pantetheine 4'-phosphate  (cytosol)
   Genes: WP_092108106.1

44. Pantetheine-phosphate adenylyltransferase, EC 2.7.7.3
   ATP + H+ + Pantetheine 4'-phosphate -> Dephospho-CoA + Diphosphate  (cytosol)
   Genes: WP_092107206.1

45. Dephospho-CoA kinase, EC 2.7.1.24
   ATP + Dephospho-CoA -> ADP + Coenzyme A + H+  (cytosol)
   Genes: WP_092108168.1

46. L-aspartate oxidase
   L-Aspartate + Ubiquinone-8 -> H+ + Iminoaspartate + Ubiquinol-8  (cytosol)
   Genes: WP_092109420.1

47. L-aspartate oxidase, EC 1.5.99
   L-Aspartate + Fumarate -> H+ + Iminoaspartate + Succinate  (cytosol)
   Genes: WP_092109420.1

48. L-aspartate oxidase, EC 1.4.3.16
   L-Aspartate + O2 -> H+ + Hydrogen peroxide + Iminoaspartate  (cytosol)
   Genes: WP_092109420.1

49. Biotin synthase, EC 2.8.1.6
   Dethiobiotin + 2 Sulfur <-> Biotin + Hydrogen sulfide  (cytosol)

50. Cyclic pyranopterin monophosphate synthase, EC 4.1.99.18
   GTP + H2O -> Cyclic pyranopterin monophosphate + Diphosphate  (cytosol)

51. Molybdopterin synthase
   Cyclic pyranopterin monophosphate + Cu2+ + 2 MoaD Protein with thiocarboxylate -> 5 H+ + 2 MoaD Protein with carboxylate + Molybdopterin  (cytosol)

52. Molybdopterin synthase sulfurylase
   ATP + H+ + MoaD Protein with carboxylate -> MoaD Protein with bound AMP + Diphosphate  (cytosol)

53. MoaD sulfuration (nadh, assumed)
   IscS with bound sulfur + MoaD Protein with bound AMP + Nicotinamide adenine dinucleotide - reduced -> AMP + IscS sulfur acceptor protein + MoaD Protein with thiocarboxylate + Nicotinamide adenine dinucleotide  (cytosol)

54. ISC Cysteine desulfuration
   L-Cysteine + IscS sulfur acceptor protein -> L-Alanine + IscS with bound sulfur  (cytosol)
   Genes: WP_092106716.1 or WP_092107060.1

55. Molybdopterin adenylyltransferase, EC 2.7.7.75
   ATP + H+ + Molybdopterin -> Adenylated molybdopterin + Diphosphate  (cytosol)
   Genes: WP_092106367.1

56. Bis-molybdenum cofactor synthase
   Molybdenum cofactor + Adenylated molybdopterin -> AMP + Bis-molybdenum cofactor + Cu2+  (cytosol)
   Genes: WP_092108526.1 or WP_092109676.1

57. Bis-molybdopterin guanine dinucleotide synthase (single GDP)
   Bis-molybdenum cofactor + GTP + H+ -> Bis-molybdopterin mono-guanine dinucleotide + Diphosphate  (cytosol)

58. Bis-molybdopterin guanine dinucleotide synthase
   Bis-molybdopterin mono-guanine dinucleotide + GTP + H+ -> Bis-molybdopterin guanine dinucleotide + Diphosphate  (cytosol)

59. Molybdenum cofactor synthase
   2 H+ + Molybdate + Adenylated molybdopterin -> AMP + Cu2+ + H2O + Molybdenum cofactor  (cytosol)
   Genes: WP_092108526.1 or WP_092109676.1

60. 3,4-Dihydroxy-2-butanone-4-phosphate synthase, EC 4.1.99.12
   D-Ribulose 5-phosphate -> 3,4-dihydroxy-2-butanone 4-phosphate + Formate + H+  (cytosol)
   Genes: WP_092102474.1 or WP_092105888.1

61. Riboflavin synthase, EC 2.5.1.78
   4-(1-D-Ribitylamino)-5-aminouracil + 3,4-dihydroxy-2-butanone 4-phosphate -> 6,7-Dimethyl-8-(1-D-ribityl)lumazine + 2 H2O + Phosphate  (cytosol)
   Genes: WP_092105886.1 and WP_092105890.1

62. Riboflavin synthase, EC 2.5.1.9
   2 6,7-Dimethyl-8-(1-D-ribityl)lumazine -> 4-(1-D-Ribitylamino)-5-aminouracil + Riboflavin  (cytosol)
   Genes: WP_092105886.1 and WP_092105890.1

63. Riboflavin kinase, EC 2.7.1.26
   ATP + Riboflavin -> ADP + FMN + H+  (cytosol)
   Genes: WP_092107332.1 or WP_092108295.1

64. FMN adenylyltransferase, EC 2.7.7.2
   ATP + FMN + H+ -> Flavin adenine dinucleotide oxidized + Diphosphate  (cytosol)
   Genes: WP_092107332.1

65. FMN reductase, EC 1.5.1.42
   FMN + H+ + Nicotinamide adenine dinucleotide - reduced -> Reduced FMN + Nicotinamide adenine dinucleotide  (cytosol)
   Genes: WP_092101908.1 or WP_092104750.1 or WP_092105821.1

66. FMN reductase, EC 1.5.1.39
   FMN + H+ + Nicotinamide adenine dinucleotide phosphate - reduced -> Reduced FMN + Nicotinamide adenine dinucleotide phosphate  (cytosol)
   Genes: WP_092104750.1 or WP_092105821.1 or WP_092107086.1

67. Dihydrofolate synthase, EC 6.3.2.17
   ATP + Dihydropteroate + L-Glutamate -> ADP + 7,8-Dihydrofolate + H+ + Phosphate  (cytosol)
   Genes: WP_092101598.1

68. Dihydrofolate reductase, EC 1.5.1.3
   7,8-Dihydrofolate + H+ + Nicotinamide adenine dinucleotide phosphate - reduced <-> Nicotinamide adenine dinucleotide phosphate + 5,6,7,8-Tetrahydrofolate  (cytosol)
   Genes: WP_092104691.1

69. Erythrose 4-phosphate dehydrogenase, EC 1.2.1.72
   D-Erythrose 4-phosphate + H2O + Nicotinamide adenine dinucleotide <-> 4-Phospho-D-erythronate + 2 H+ + Nicotinamide adenine dinucleotide - reduced  (cytosol)
   Genes: WP_092105982.1

70. Erythronate 4-phosphate (4per) dehydrogenase, EC 1.1.1.290
   4-Phospho-D-erythronate + Nicotinamide adenine dinucleotide <-> H+ + Nicotinamide adenine dinucleotide - reduced + 2-Oxo-3-hydroxy-4-phosphobutanoate  (cytosol)

71. O-Phospho-4-hydroxy-L-threonine:2-oxoglutarate aminotransferase, EC 2.6.1.52
   L-Glutamate + 2-Oxo-3-hydroxy-4-phosphobutanoate <-> 2-Oxoglutarate + O-Phospho-4-hydroxy-L-threonine  (cytosol)
   Genes: WP_092109312.1

72. 4-Hydroxy-L-threonine synthase, EC 4.2.3.1
   H2O + O-Phospho-4-hydroxy-L-threonine -> 4-Hydroxy-L-threonine + Phosphate  (cytosol)
   Genes: WP_092101717.1

73. 4-Hydroxy-L-threonine kinase, EC 2.7.1
   4-Hydroxy-L-threonine + ATP -> ADP + H+ + O-Phospho-4-hydroxy-L-threonine  (cytosol)

74. FAD reductase, EC 1.5.1.45
   Flavin adenine dinucleotide oxidized + H+ + Nicotinamide adenine dinucleotide - reduced -> Flavin adenine dinucleotide reduced + Nicotinamide adenine dinucleotide  (cytosol)
   Genes: WP_092106706.1

75. GDP diphosphokinase, EC 2.7.6.5
   ATP + GDP -> AMP + H+ + Guanosine 3',5'-bis(diphosphate)  (cytosol)

76. Guanosine-3',5'-bis(diphosphate) 3'-diphosphatase, EC 3.1.7.2
   H2O + Guanosine 3',5'-bis(diphosphate) -> GDP + Diphosphate  (cytosol)
   Genes: WP_092108708.1

77. Glutathione oxidoreductase, EC 1.8.1.7
   Oxidized glutathione + H+ + Nicotinamide adenine dinucleotide phosphate - reduced <-> 2 Reduced glutathione + Nicotinamide adenine dinucleotide phosphate  (cytosol)
   Genes: WP_092108437.1

78. GTP cyclohydrolase I, EC 3.5.4.16
   GTP + H2O -> 2-Amino-4-hydroxy-6-(erythro-1,2,3-trihydroxypropyl)dihydropteridine triphosphate + Formate + H+  (cytosol)
   Genes: WP_092103273.1

79. Dihydroneopterin triphosphate pyrophosphatase, EC 3.6.1.67
   2-Amino-4-hydroxy-6-(erythro-1,2,3-trihydroxypropyl)dihydropteridine triphosphate + H2O -> Dihydroneopterin monophosphate + H+ + Diphosphate  (cytosol)
   Genes: WP_092104662.1 or WP_092105546.1 or WP_092106878.1

80. Dihydroneopterin monophosphate dephosphorylase, EC 3.6.1.-
   Dihydroneopterin monophosphate + H2O -> Dihydroneopterin + Phosphate  (cytosol)
   Genes: WP_092102125.1 or WP_092105546.1 or WP_092106878.1

81. GTP cyclohydrolase II (25drapp), EC 3.5.4.25
   GTP + 3 H2O -> 2,5-Diamino-6-(ribosylamino)-4-(3H)-pyrimidinone 5'-phosphate + Formate + 2 H+ + Diphosphate  (cytosol)
   Genes: WP_092105888.1

82. Diaminohydroxyphosphoribosylaminopryrimidine deaminase (25drapp), EC 3.5.4.26
   2,5-Diamino-6-(ribosylamino)-4-(3H)-pyrimidinone 5'-phosphate + H+ + H2O -> 5-Amino-6-(5'-phosphoribosylamino)uracil + Ammonium  (cytosol)
   Genes: WP_092105892.1

83. 5-amino-6-(5-phosphoribosylamino)uracil reductase, EC 1.1.1.193
   5-Amino-6-(5'-phosphoribosylamino)uracil + H+ + Nicotinamide adenine dinucleotide phosphate - reduced -> 5-Amino-6-(5'-phosphoribitylamino)uracil + Nicotinamide adenine dinucleotide phosphate  (cytosol)
   Genes: WP_092105086.1

84. Pyrimidine phosphatase, EC 3.1.3.-
   5-Amino-6-(5'-phosphoribitylamino)uracil + H2O -> 4-(1-D-Ribitylamino)-5-aminouracil + Phosphate  (cytosol)

85. GTP diphosphokinase, EC 2.7.6.5
   ATP + GTP -> AMP + Guanosine 3'-diphosphate 5'-triphosphate + H+  (cytosol)
   Genes: WP_092103691.1 or WP_092108052.1

86. Guanosine 3'-diphosphate 5'-triphosphate 3'-diphosphatase, EC 3.1.7.2
   Guanosine 3'-diphosphate 5'-triphosphate + H2O -> GTP + Diphosphate  (cytosol)
   Genes: WP_092108708.1

87. Hydroxyethylthiazole kinase, EC 2.7.1.50
   4-Methyl-5-(2-hydroxyethyl)-thiazole + ATP -> 4-Methyl-5-(2-phosphoethyl)-thiazole + ADP + H+  (cytosol)
   Genes: WP_092106706.1

88. Hydroxymethylpyrimidine kinase (ATP), EC 2.7.1.49
   4-Amino-5-hydroxymethyl-2-methylpyrimidine + ATP -> 4-Amino-2-methyl-5-phosphomethylpyrimidine + ADP + H+  (cytosol)
   Genes: WP_092106710.1 or WP_092108248.1

89. Phosphomethylpyrimidine kinase, EC 2.7.4.7
   4-Amino-2-methyl-5-phosphomethylpyrimidine + ATP -> 2-Methyl-4-amino-5-hydroxymethylpyrimidine diphosphate + ADP  (cytosol)
   Genes: WP_092106710.1 or WP_092108248.1

90. Isochorismate synthase, EC 5.4.4.2
   Chorismate <-> Isochorismate  (cytosol)
   Genes: WP_092103160.1

91. Isochorismatase, EC 3.3.2.1
   H2O + Isochorismate -> 2,3-Dihydro-2,3-dihydroxybenzoate + Pyruvate  (cytosol)

92. 2,3-dihydro-2,3-dihydroxybenzoate dehydrogenase, EC 1.3.1.28
   2,3-Dihydro-2,3-dihydroxybenzoate + Nicotinamide adenine dinucleotide <-> 2,3-Dihydroxybenzoate + H+ + Nicotinamide adenine dinucleotide - reduced  (cytosol)
   Genes: WP_092105515.1

93. 2,3-dihydroxybenzoate adenylate synthase, EC 2.7.7.58
   2,3-Dihydroxybenzoate + ATP + H+ -> (2,3-Dihydroxybenzoyl)adenylate + Diphosphate  (cytosol)

94. Enterochelin synthase
   3 (2,3-Dihydroxybenzoyl)adenylate + 3 L-seryl-AMP -> 6 AMP + Enterochelin + 9 H+  (cytosol)

95. Enterochelin synthase
   3 (2,3-Dihydroxybenzoyl)adenylate + 3 L-seryl-AMP -> 6 AMP + Enterochelin + 6 H+  (cytosol)

96. 3-methyl-2-oxobutanoate hydroxymethyltransferase, EC 2.1.2.11
   3-Methyl-2-oxobutanoate + H2O + 5,10-Methylenetetrahydrofolate -> 2-Dehydropantoate + 5,6,7,8-Tetrahydrofolate  (cytosol)
   Genes: WP_092109423.1

97. 2-dehydropantoate 2-reductase, EC 1.1.1.169
   2-Dehydropantoate + H+ + Nicotinamide adenine dinucleotide phosphate - reduced -> Nicotinamide adenine dinucleotide phosphate + (R)-Pantoate  (cytosol)
   Genes: WP_092102037.1 or WP_092102159.1 or WP_092107118.1

98. NAD diphosphatase, EC 3.6.1.9
   H2O + Nicotinamide adenine dinucleotide -> AMP + 2 H+ + NMN  (cytosol)
   Genes: WP_092101804.1 or WP_092107068.1

99. NAD kinase, EC 2.7.1.23
   ATP + Nicotinamide adenine dinucleotide -> ADP + H+ + Nicotinamide adenine dinucleotide phosphate  (cytosol)
   Genes: WP_092107541.1

100. NAD synthase (nh3), EC 6.3.1.5
   ATP + Deamino-NAD+ + Ammonium -> AMP + H+ + Nicotinamide adenine dinucleotide + Diphosphate  (cytosol)
   Genes: WP_092109617.1

101. Nicotinamidase, EC 3.5.1.19
   H2O + Nicotinamide -> Nicotinate + Ammonium  (cytosol)
   Genes: WP_092105530.1 or WP_092105972.1 or WP_092106736.1

102. Nicotinic acid mononucleotide pyrophosphorylase, EC 6.3.4.21
   ATP + H2O + Nicotinate + 5-Phospho-alpha-D-ribose 1-diphosphate -> ADP + Nicotinate D-ribonucleotide + Phosphate + Diphosphate  (cytosol)
   Genes: WP_092102883.1

103. Ribosylnicotinamide kinase, EC 2.7.1.22
   ATP + N Ribosylnicotinamide C11H15N2O5 -> ADP + H+ + NMN  (cytosol)
   Genes: WP_092104698.1

104. (L-seryl)adenylate synthase
   ATP + H+ + L-Serine <-> Diphosphate + L-seryl-AMP  (cytosol)
   Genes: WP_092107600.1

105. Coproporphyrinogen oxidase (O2 required), EC 1.3.3.3
   Coproporphyrinogen III + 2 H+ + O2 -> 2 CO2 + 2 H2O + Protoporphyrinogen IX  (cytosol)
   Genes: WP_092108009.1

106. Protoporphyrinogen oxidase (aerobic), EC 1.3.3.4
   1.5 O2 + Protoporphyrinogen IX -> 3 H2O + Protoporphyrin  (cytosol)
   Genes: WP_092107920.1 or WP_092108604.1

107. Ferrochelatase, EC 4.99.1.1
   Fe2+ + Protoporphyrin -> 2 H+ + Protoheme  (cytosol)
   Genes: WP_092107694.1

108. Glutamate-1-semialdehyde aminotransferase, EC 5.4.3.8
   L-Glutamate 1-semialdehyde <-> 5-Amino-4-oxopentanoate  (cytosol)
   Genes: WP_092103184.1

109. Porphobilinogen synthase, EC 4.2.1.24
   2 5-Amino-4-oxopentanoate -> H+ + 2 H2O + Porphobilinogen  (cytosol)
   Genes: WP_092103188.1

110. Hydroxymethylbilane synthase, EC 4.3.1.8
   H2O + 4 Porphobilinogen -> Hydroxymethylbilane + 4 Ammonium  (cytosol)

111. Uroporphyrinogen-III synthase, EC 4.2.1.75
   Hydroxymethylbilane -> H2O + Uroporphyrinogen III  (cytosol)
   Genes: WP_092103190.1

112. Uroporphyrinogen methyltransferase, EC 2.1.1.107
   2 S-Adenosyl-L-methionine + Uroporphyrinogen III -> 2 S-Adenosyl-L-homocysteine + Dihydrosirohydrochlorin + H+  (cytosol)
   Genes: WP_092109407.1

113. Sirohydrochlorin dehydrogenase (NAD), EC 1.3.1.76
   Dihydrosirohydrochlorin + Nicotinamide adenine dinucleotide -> H+ + Nicotinamide adenine dinucleotide - reduced + Sirohydrochlorin  (cytosol)
   Genes: WP_092109407.1

114. Sirohydrochlorin ferrochelatase, EC 4.99.1.4
   Fe2+ + Sirohydrochlorin -> 3 H+ + Siroheme  (cytosol)
   Genes: WP_092109407.1

115. SHCHD3
   Dihydrosirohydrochlorin + Nicotinamide adenine dinucleotide -> H+ + Nicotinamide adenine dinucleotide - reduced + Sirohydrochlorin 2  (cytosol)
   Genes: WP_092109407.1

116. Uroporphyrinogen decarboxylase (uroporphyrinogen III), EC 4.1.1.37
   4 H+ + Uroporphyrinogen III -> 4 CO2 + Coproporphyrinogen III  (cytosol)
   Genes: WP_092107918.1

117. Glutamyl-tRNA reductase, EC 1.2.1.70
   L-Glutamyl-tRNA(Glu) + H+ + Nicotinamide adenine dinucleotide phosphate - reduced -> L-Glutamate 1-semialdehyde + Nicotinamide adenine dinucleotide phosphate + TRNA (Glu)  (cytosol)
   Genes: WP_092103192.1

118. Glutamyl-tRNA synthetase, EC 6.1.1.24
   ATP + L-Glutamate + TRNA (Glu) -> AMP + L-Glutamyl-tRNA(Glu) + Diphosphate  (cytosol)
   Genes: WP_092108506.1

Genes: WP_092101717.1, WP_092105674.1, WP_092108074.1, WP_092102612.1, WP_092105086.1, WP_092109410.1, WP_092109420.1, WP_092108526.1, WP_092109676.1, WP_092106816.1, WP_092108009.1, WP_092102474.1, WP_092105888.1, WP_092105515.1, WP_092104691.1, WP_092101598.1, WP_092103171.1, WP_092105505.1, WP_092105892.1, WP_092106448.1, WP_092107620.1, WP_092108725.1, WP_092102178.1, WP_092108164.1, WP_092102125.1, WP_092105546.1, WP_092106878.1, WP_092104662.1, WP_092108168.1, WP_092102037.1, WP_092102159.1, WP_092107118.1, WP_092107294.1, WP_092107916.1, WP_092105982.1, WP_092106706.1, WP_092107694.1, WP_092107332.1, WP_092101908.1, WP_092104750.1, WP_092105821.1, WP_092107086.1, WP_092103184.1, WP_092108708.1, WP_092103192.1, WP_092108506.1, WP_092102195.1, WP_092106434.1, WP_092108437.1, WP_092103273.1, WP_092103691.1, WP_092108052.1, WP_092106710.1, WP_092108248.1, WP_092103294.1, WP_092103160.1, WP_092106716.1, WP_092107060.1, WP_092106450.1, WP_092107300.1, WP_092106100.1, WP_092106098.1, WP_092109423.1, WP_092106367.1, WP_092101804.1, WP_092107068.1, WP_092107541.1, WP_092109617.1, WP_092102883.1, WP_092105530.1, WP_092105972.1, WP_092106736.1, WP_092106718.1, WP_092103168.1, WP_092105076.1, WP_092109312.1, WP_092103163.1, WP_092106722.1, WP_092106206.1, WP_092104581.1, WP_092105942.1, WP_092103574.1, WP_092106754.1, WP_092103188.1, WP_092108106.1, WP_092107920.1, WP_092108604.1, WP_092107206.1, WP_092105941.1, WP_092106720.1, WP_092108295.1, WP_092105886.1, WP_092105890.1, WP_092104698.1, WP_092107600.1, WP_092109407.1, WP_092103170.1, WP_092106681.1, WP_092103167.1, WP_092105690.1, WP_092102040.1, WP_092102046.1, WP_092107188.1, WP_092106708.1, WP_092108636.1, WP_092103190.1, WP_092107918.1